Glycerophospholipid metabolism in Ramlibacter montanisoli

Class: Membrane lipid metabolism. Proteins placed by automatic annotation (unreviewed entries).

Member: glycerol-3-phosphate dehydrogenase [NAD(P)(+)] (EC 1.1.1.94); glycerol-3-phosphate dehydrogenase (NAD(+)) (EC 1.1.1.8). Genes: gpsA (HK415_00300, A0A849KA72)
  sn-glycerol 3-phosphate + NAD(+) = dihydroxyacetone phosphate + NADH + H(+) [RHEA:11092]
  sn-glycerol 3-phosphate + NADP(+) = dihydroxyacetone phosphate + NADPH + H(+) [RHEA:11096]
